Chlorophyll biosynthesis in Gossypium anomalum

Class: Porphyrin-containing compound metabolism. Proteins placed by automatic annotation (unreviewed entries).

Member: protochlorophyllide reductase (EC 1.3.1.33). Genes: CXB51_002677 (A0A8J5ZZF6)
  chlorophyllide a + NADP(+) = protochlorophyllide a + NADPH + H(+) [RHEA:11132]
Member: magnesium chelatase (EC 6.6.1.1). Genes: CXB51_021194 (A0A8J5YGP8), CXB51_015423 (A0A8J5YHE4)
  protoporphyrin IX + Mg(2+) + ATP + H2O = Mg-protoporphyrin IX + ADP + phosphate + 3 H(+) [RHEA:13961]
Member: glutamate-1-semialdehyde 2,1-aminomutase (EC 5.4.3.8). Genes: CXB51_007649 (A0A8J5ZCC5)
  (S)-4-amino-5-oxopentanoate = 5-aminolevulinate [RHEA:14265]
Member: isopentenyl-diphosphate Delta-isomerase (EC 5.3.3.2). Genes: CXB51_020829 (A0A8J6D0W6)
  isopentenyl diphosphate = dimethylallyl diphosphate [RHEA:23284]
Member: magnesium-protoporphyrin IX monomethyl ester (oxidative) cyclase (EC 1.14.13.81). Genes: CXB51_002250 (A0A8J6DCS8)
  Mg-protoporphyrin IX 13-monomethyl ester + 3 NADPH + 3 O2 + 2 H(+) = 3,8-divinyl protochlorophyllide a + 3 NADP(+) + 5 H2O [RHEA:33235]
